A KEGG organism pathway
Organism: Staphylococcus schleiferi 2317-03 (Prokaryotes > Bacteria > Bacilli > Staphylococcus)
Genes are placed on KEGG's reference pathway by orthology. The organism may not use every step.

Reaction sequence 1
1. Pyruvate => (S)-2-Acetolactate. (S)-2-Acetolactate + CO2 <=> 2 Pyruvate (R00226, EC 2.2.1.6). Catalysed by acetolactate synthase I/II/III large subunit: RN70_04115, RN70_11210; acetolactate synthase I/III small subunit: RN70_04110.
2. (S)-2-Acetolactate <=> 3-Hydroxy-3-methyl-2-oxobutanoic acid (R05071, EC 1.1.1.86). Catalysed by ketol-acid reductoisomerase: RN70_04105.
3. 3-Hydroxy-3-methyl-2-oxobutanoic acid <=> (R)-2,3-Dihydroxy-3-methylbutanoate. (R)-2,3-Dihydroxy-3-methylbutanoate + NADP+ <=> 3-Hydroxy-3-methyl-2-oxobutanoic acid + NADPH + H+ (R04440, EC 1.1.1.86). Catalysed by ketol-acid reductoisomerase: RN70_04105.
  Alternative to steps 2-3: (S)-2-Acetolactate => (R)-2,3-Dihydroxy-3-methylbutanoate. (R)-2,3-Dihydroxy-3-methylbutanoate + NADP+ <=> (S)-2-Acetolactate + NADPH + H+ (R04439, EC 1.1.1.86). Catalysed by ketol-acid reductoisomerase: RN70_04105.
4. (R)-2,3-Dihydroxy-3-methylbutanoate => 3-Methyl-2-oxobutanoic acid. (R)-2,3-Dihydroxy-3-methylbutanoate <=> 3-Methyl-2-oxobutanoic acid + H2O (R04441, EC 4.2.1.9). Catalysed by dihydroxy-acid dehydratase: RN70_04120.
5. 3-Methyl-2-oxobutanoic acid => L-Valine. L-Valine + 2-Oxoglutarate <=> 3-Methyl-2-oxobutanoic acid + L-Glutamate (R01214, EC 2.6.1.42). Catalysed by branched-chain amino acid aminotransferase: RN70_11190.
6. New starting compound: 2-Oxobutanoate => (S)-2-Aceto-2-hydroxybutanoate. Pyruvate + 2-Oxobutanoate <=> (S)-2-Aceto-2-hydroxybutanoate + CO2 (R08648, EC 2.2.1.6). Catalysed by acetolactate synthase I/II/III large subunit: RN70_04115, RN70_11210; acetolactate synthase I/III small subunit: RN70_04110.
7. (S)-2-Aceto-2-hydroxybutanoate <=> (R)-3-Hydroxy-3-methyl-2-oxopentanoate (R05069, EC 1.1.1.86). Catalysed by ketol-acid reductoisomerase: RN70_04105.
8. (R)-3-Hydroxy-3-methyl-2-oxopentanoate <=> (R)-2,3-Dihydroxy-3-methylpentanoate. (R)-2,3-Dihydroxy-3-methylpentanoate + NADP+ <=> (R)-3-Hydroxy-3-methyl-2-oxopentanoate + NADPH + H+ (R05068, EC 1.1.1.86). Catalysed by ketol-acid reductoisomerase: RN70_04105.
9. (R)-2,3-Dihydroxy-3-methylpentanoate => (S)-3-Methyl-2-oxopentanoic acid. (R)-2,3-Dihydroxy-3-methylpentanoate <=> (S)-3-Methyl-2-oxopentanoic acid + H2O (R05070, EC 4.2.1.9). Catalysed by dihydroxy-acid dehydratase: RN70_04120.
10. (S)-3-Methyl-2-oxopentanoic acid => L-Isoleucine. L-Isoleucine + 2-Oxoglutarate <=> (S)-3-Methyl-2-oxopentanoic acid + L-Glutamate (R02199, EC 2.6.1.42). Catalysed by branched-chain amino acid aminotransferase: RN70_11190.

Reaction sequence 2
1. 3-Methyl-2-oxobutanoic acid + Acetyl-CoA => alpha-Isopropylmalate. alpha-Isopropylmalate + CoA <=> Acetyl-CoA + 3-Methyl-2-oxobutanoic acid + H2O (R01213, EC 2.3.3.13). Catalysed by 2-isopropylmalate synthase: RN70_04100.
2. alpha-Isopropylmalate <=> (2R,3S)-3-Isopropylmalate. alpha-Isopropylmalate <=> 2-Isopropylmaleate + H2O (R03968, EC 4.2.1.33). Catalysed by 3-isopropylmalate/(R)-2-methylmalate dehydratase large subunit: RN70_04090; 3-isopropylmalate/(R)-2-methylmalate dehydratase small subunit: leuD (RN70_04085). Then: (2R,3S)-3-Isopropylmalate <=> 2-Isopropylmaleate + H2O (R04001, EC 4.2.1.33). Catalysed by 3-isopropylmalate/(R)-2-methylmalate dehydratase large subunit: RN70_04090; 3-isopropylmalate/(R)-2-methylmalate dehydratase small subunit: leuD.
3. (2R,3S)-3-Isopropylmalate => 4-Methyl-2-oxopentanoate. (2R,3S)-3-Isopropylmalate + NAD+ <=> (2S)-2-Isopropyl-3-oxosuccinate + NADH + H+ (R04426, EC 1.1.1.85). Catalysed by 3-isopropylmalate dehydrogenase: RN70_04095. Then: 4-Methyl-2-oxopentanoate + CO2 <=> (2S)-2-Isopropyl-3-oxosuccinate (R01652). Non-enzymatic.

Reaction sequence 3 (genes listed for only part of it)
1. Pyruvate => (R)-2-Methylmalate. Reaction R07399. No gene is listed for this step.
2. (R)-2-Methylmalate => 2-Methylmaleate. (R)-2-Methylmalate <=> 2-Methylmaleate + H2O (R03896, EC 4.2.1.35). Catalysed by 3-isopropylmalate/(R)-2-methylmalate dehydratase large subunit: RN70_04090; 3-isopropylmalate/(R)-2-methylmalate dehydratase small subunit: leuD.
3. 2-Methylmaleate => D-erythro-3-Methylmalate. 2-Methylmaleate + H2O <=> D-erythro-3-Methylmalate (R03898, EC 4.2.1.35). Catalysed by 3-isopropylmalate/(R)-2-methylmalate dehydratase large subunit: RN70_04090; 3-isopropylmalate/(R)-2-methylmalate dehydratase small subunit: leuD.
4. D-erythro-3-Methylmalate => 2-Oxobutanoate. 2-Oxobutanoate + CO2 + NADH + H+ <=> D-erythro-3-Methylmalate + NAD+ (R00994, EC 1.1.1.85). Catalysed by 3-isopropylmalate dehydrogenase: RN70_04095.

Further reactions
  L-Threonine => 2-Oxobutanoate. L-Threonine <=> 2-Oxobutanoate + Ammonia (R00996, EC 4.3.1.19). Catalysed by threonine dehydratase: RN70_01170, RN70_04080.
  3-Methyl-2-oxobutanoic acid => L-Valine. L-Valine + H2O + NAD+ <=> 3-Methyl-2-oxobutanoic acid + Ammonia + NADH + H+ (R01434, EC 1.4.1.9). Catalysed by leucine dehydrogenase: RN70_02390.
  (S)-3-Methyl-2-oxopentanoic acid => L-Isoleucine. L-Isoleucine + NAD+ + H2O <=> (S)-3-Methyl-2-oxopentanoic acid + Ammonia + NADH + H+ (R02196, EC 1.4.1.9). Catalysed by leucine dehydrogenase: RN70_02390.
  L-Leucine <=> 4-Methyl-2-oxopentanoate. L-Leucine + H2O + NAD+ <=> 4-Methyl-2-oxopentanoate + Ammonia + NADH + H+ (R01088, EC 1.4.1.9). Catalysed by leucine dehydrogenase: RN70_02390.
  L-Leucine <=> 4-Methyl-2-oxopentanoate. L-Leucine + 2-Oxoglutarate <=> 4-Methyl-2-oxopentanoate + L-Glutamate (R01090, EC 2.6.1.42). Catalysed by branched-chain amino acid aminotransferase: RN70_11190.

The pathway described above: Valine, leucine and isoleucine biosynthesis - Staphylococcus schleiferi 2317-03
KEGG pathway sscz00290
Class: Metabolism > Amino acid metabolism

Modules complete in this genome
  Valine/isoleucine biosynthesis, pyruvate => valine / 2-oxobutanoate => isoleucine (M00019)
  Isoleucine biosynthesis, threonine => 2-oxobutanoate => isoleucine (M00570)
  Leucine biosynthesis, 2-oxoisovalerate => 2-oxoisocaproate (M00432)
